Glycerophospholipid metabolism in Xenorhabdus koppenhoeferi

Class: Membrane lipid metabolism. Proteins placed by automatic annotation (unreviewed entries).

Member: glycerol-3-phosphate dehydrogenase [NAD(P)(+)] (EC 1.1.1.94); glycerol-3-phosphate dehydrogenase (NAD(+)) (EC 1.1.1.8). Genes: gpsA (SAMN05421784_1275, A0A1I7J3Y0)
  sn-glycerol 3-phosphate + NAD(+) = dihydroxyacetone phosphate + NADH + H(+) [RHEA:11092]
  sn-glycerol 3-phosphate + NADP(+) = dihydroxyacetone phosphate + NADPH + H(+) [RHEA:11096]
